Pathway: Furfural degradation - Amycolatopsis acidiphila
KEGG pathway aacd00365
Organism: Amycolatopsis acidiphila (Prokaryotes > Bacteria > Actinomycetota > Amycolatopsis)
Projected from a reference pathway through KEGG orthologs, so not all of it need apply to this organism.
Class: Metabolism > Xenobiotics biodegradation and metabolism

[Reactions]
  2-Furoate => 2-Furoyl-CoA. ATP + 2-Furoate + CoA <=> AMP + Diphosphate + 2-Furoyl-CoA (R02986, EC 6.2.1.31). Catalysed by 2-furoate---CoA ligase: LWP59_20660.
  2-Furoyl-CoA => S-(5-Hydroxy-2-furoyl)-CoA. 2-Furoyl-CoA + Acceptor + H2O <=> S-(5-Hydroxy-2-furoyl)-CoA + Reduced acceptor (R02987, EC 1.3.99.8). Catalysed by 2-furoyl-CoA dehydrogenase large subunit: LWP59_20655; 2-furoyl-CoA dehydrogenase FAD binding subunit: LWP59_20645.
  2-Oxoglutaryl-CoA => 2-Oxoglutarate. 2-Oxoglutaryl-CoA + H2O <=> 2-Oxoglutarate + CoA (R10210). Catalysed by 2-oxoglutaroyl-CoA hydrolase: LWP59_20650.
  2,5-Furandicarboxylate => 2-Furoate. 2,5-Furandicarboxylate <=> 2-Furoate + CO2 (R10213). Catalysed by 2,5-furandicarboxylate decarboxylase 2: LWP59_23345.
